A KEGG organism pathway
Organism: Borreliella japonica (Prokaryotes > Bacteria > Spirochaetota > Borreliella)
Projected from a reference pathway through KEGG orthologs, so not all of it need apply to this organism.

Reaction sequence 1
1. Acetyl-CoA <=> Acetyl phosphate. Acetyl-CoA + Orthophosphate <=> CoA + Acetyl phosphate (R00230, EC 2.3.1.8). Catalysed by phosphate acetyltransferase: pta (QIA21_03540).
2. Acetyl phosphate <=> Acetate. ATP + Acetate <=> ADP + Acetyl phosphate (R00315, EC 2.7.2.1). Catalysed by acetate kinase: QIA21_03730.

Further reactions
- Phosphoenolpyruvate => Pyruvate. ATP + Pyruvate <=> ADP + Phosphoenolpyruvate (R00200, EC 2.7.1.40). Catalysed by pyruvate kinase: pyk (QIA21_02315).
- Acetyl phosphate => Acetate. Acetyl phosphate + H2O <=> Acetate + Orthophosphate (R00317, EC 3.6.1.7). Catalysed by acylphosphatase: QIA21_00005.
- Acetyl-CoA => Acetoacetyl-CoA. 2 Acetyl-CoA <=> CoA + Acetoacetyl-CoA (R00238, EC 2.3.1.9). Catalysed by acetyl-CoA C-acetyltransferase: QIA21_01145.
- Phosphoenolpyruvate => Pyruvate. Nucleoside triphosphate + Pyruvate <=> NDP + Phosphoenolpyruvate (R02320, EC 2.7.1.40). Catalysed by pyruvate kinase: pyk.
- (S)-Lactate <=> Pyruvate. (S)-Lactate + NAD+ <=> Pyruvate + NADH + H+ (R00703, EC 1.1.1.27). Catalysed by L-lactate dehydrogenase: QIA21_01035.

This pathway is Pyruvate metabolism - Borreliella japonica.
KEGG pathway bjo00620
Class: Metabolism > Carbohydrate metabolism

Modules complete in this genome
- Phosphate acetyltransferase-acetate kinase pathway, acetyl-CoA => acetate (M00579)
